RNA processing > mRNA sequestration > ribonuclease (TSN)
Solanum lycopersicum, MapMan bin assignment (PLAZA 5.0)

Identifier: 16.8.5
Parent bin: RNA processing > mRNA sequestration

Genes assigned to this bin (2):
- LOC101247006 (ribonuclease TUDOR 1)
- LOC101247307 (ribonuclease TUDOR 1)
